Cysteine Metabolism in Chryseobacterium chaponense DSM 23145
Subsystem of EMBL GEMs Chryseobacterium chaponense DSM 23145, a genome-scale metabolic model of Chryseobacterium chaponense DSM 23145. It holds 12 reactions and 17 genes.
The model file names no subsystems; reactions are grouped by the subsystem or pathway that their identifiers have in BiGG, VMH, KEGG or MetaCyc, so a group may be only a fragment of its pathway.

reaction | equation | compartment | EC | gene rule | PMID
Alanyl aminopeptidase (cys-gly) | Cys-Gly + H2O → L-Cysteine + Glycine | cytosol | 3.4.13.18 | WP_076386431.1 or WP_076387037.1 or WP_076387351.1 or WP_076387553.1 or WP_076388195.1 | -
Cysteine synthase  Thiosulfate | O-Acetyl-L-serine + Reduced thioredoxin + Thiosulfate ⇌ Acetate + L-Cysteine + H+ + Sulfite + Oxidized thioredoxin | cytosol | 2.5.1.47, 2.5.1.49, 4.2.99.8 | WP_076385434.1 | -
Cysteine Desulfhydrase | L-Cysteine + H2O → Hydrogen sulfide + Ammonium + Pyruvate | cytosol | 4.4.1.8 | WP_076385452.1 or WP_076386637.1 or WP_076388168.1 or WP_076388595.1 | -
Cysteine synthase | O-Acetyl-L-serine + Hydrogen sulfide → Acetate + L-Cysteine + H+ | cytosol | 2.5.1.65 | WP_076385434.1 or WP_076385869.1 | -
Cysteine desulfurase | L-Cysteine → L-Alanine + Sulfur | cytosol | - | WP_076387351.1 | -
Cysteine synthase | O-Acetyl-L-serine + Hydrogen sulfide → Acetate + L-Cysteine | cytosol | 2.5.1.47, 2.5.1.65 | WP_076385434.1 | -
Sulfate adenyltransferase | ATP + GTP + H2O + Sulfate → Adenosine 5'-phosphosulfate + GDP + Phosphate + Diphosphate | cytosol | 2.7.7.4 | WP_076384248.1 | -
Adenylyl-sulfate kinase | Adenosine 5'-phosphosulfate + ATP → ADP + H+ + 3'-Phosphoadenylyl sulfate | cytosol | 2.7.1.25 | WP_076386360.1 | -
Phosphoadenylyl-sulfate reductase (thioredoxin) | 3'-Phosphoadenylyl sulfate + Reduced thioredoxin → 2 H+ + Adenosine 3',5'-bisphosphate + Sulfite + Oxidized thioredoxin | cytosol | 1.8.4.8 | WP_076387352.1 | -
3',5'-bisphosphate nucleotidase | H2O + Adenosine 3',5'-bisphosphate → AMP + Phosphate | cytosol | 3.1.3.7 | WP_076386797.1 | -
Serine O-acetyltransferase | Acetyl-CoA + L-Serine ⇌ O-Acetyl-L-serine + CoA | cytosol | 2.3.1.30 | WP_076385436.1 or WP_076387241.1 | -
O-acetyl-L-serine sulfhydrylase | O-Acetyl-L-serine + Thiosulfate → Acetate + S-Sulfo-L-cysteine | cytosol | 2.5.1.47 | WP_076385434.1 | -

Genes: WP_076386360.1, WP_076385434.1, WP_076386431.1, WP_076387037.1, WP_076387351.1, WP_076387553.1, WP_076388195.1, WP_076386797.1, WP_076385452.1, WP_076386637.1, WP_076388168.1, WP_076388595.1, WP_076385869.1, WP_076387352.1, WP_076384248.1, WP_076385436.1, WP_076387241.1